Target: UCN2
Organism: Homo sapiens
Evidence: text mining, prediction, high-throughput screens or automatic expansion of pathway diagrams; not curated as such by hand
Identifier: Q96RP3
Protein name: Urocortin-2

Text-mined or predicted regulation:
Transcription factors without a cited paper, each regulates transcription of UCN2: ESR1, FOS, MITF [PAZAR, DoRothEA confidence D]